1-deoxy-D-xylulose 5-phosphate biosynthesis in Faecalibacillus intestinalis

Class: Metabolic intermediate biosynthesis. Proteins placed by automatic annotation (unreviewed entries).

Sub-pathway: 1-deoxy-D-xylulose 5-phosphate from D-glyceraldehyde 3-phosphate and pyruvate
Step 1 of 1: 1-deoxy-D-xylulose-5-phosphate synthase (EC 2.2.1.7). Genes: dxs (C7U54_04390, A0A2T3G4N5)
  D-glyceraldehyde 3-phosphate + pyruvate + H(+) = 1-deoxy-D-xylulose 5-phosphate + CO2 [RHEA:12605]
